A KEGG organism pathway
Organism: Candidatus Lucifugimonas marina (Prokaryotes > Bacteria > Chloroflexota > Lucifugimonas)
Projected from a reference pathway through KEGG orthologs, so not all of it need apply to this organism.
Only part of this genome's gene assignments is listed here.

## Reactions
  N-Acetyl-alpha-D-glucosamine 1-phosphate => UDP-N-acetyl-alpha-D-glucosamine. UTP + N-Acetyl-alpha-D-glucosamine 1-phosphate <=> Diphosphate + UDP-N-acetyl-alpha-D-glucosamine (R00416, EC 2.7.7.23). Catalysed by bifunctional UDP-N-acetylglucosamine pyrophosphorylase / glucosamine-1-phosphate N-acetyltransferase: glmU (GKN94_02670).

Name of this pathway: O-Antigen nucleotide sugar biosynthesis - Candidatus Lucifugimonas marina
KEGG pathway lmaj00541
Class: Metabolism > Glycan biosynthesis and metabolism
